One subsystem of 2172536.3 (emmamglass/ProbioticsAndWomensHealth), a genome-scale metabolic model of Solilutibacter oculi: 7 reactions and 10 genes.
The model file names no subsystems; reactions are grouped by the subsystem or pathway that their identifiers have in BiGG, VMH, KEGG or MetaCyc, so a group may be only a fragment of its pathway.
Identifiers like lue:DCD74_06780 are KEGG genes, often of other species, which seem to stand in for this genome's matching genes.

1. 1-Deoxy-D-Xylulose-5-Phosphate Synthase, EC 2.2.1.7
   Pyruvate + H+ + Glyceraldehyde3-phosphate -> CO2 + 1-deoxy-D-xylulose5-phosphate  (cytosol)
   Genes: lue:DCD74_06780

2. Hydroxymethylpyrimidine Kinase (Phosphorylating), EC 2.7.1.49
   Toxopyrimidine + ATP <-> ADP + H+ + 4-Amino-5-phosphomethyl-2-methylpyrimidine  (cytosol)
   Genes: lue:DCD74_03100

3. Hydroxymethylpyrimidine Phosphokinase, EC 2.7.4.7
   4-Amino-5-phosphomethyl-2-methylpyrimidine + ATP <-> ADP + 4-Amino-2-methyl-5-diphosphomethylpyrimidine  (cytosol)
   Genes: lue:DCD74_03100

4. Tmp-Ppase, EC 2.5.1.3
   4-Methyl-5--2-phosphoethyl-thiazole + 4-Amino-2-methyl-5-diphosphomethylpyrimidine + H+ <-> Thiamine phosphate + PPi  (cytosol)
   Genes: buu:WS70_26405 or lue:DCD74_00035 or pbk:Back11_63430

5. Rxnqt-4191.D, EC 3.1.3.-, 3.1.3.100, 3.1.3.2
   H2O + Thiamine phosphate -> Thiamin + Phosphate + H+  (cytosol)
   Genes: bba:Bd3653 or psuu:Psuf_007680 or lue:DCD74_06060 or lue:DCD74_09095

6. Thiamin Diphosphate Phosphohydrolase, EC 3.6.1.15
   H2O + TPP <-> Phosphate + H+ + Thiamine phosphate  (cytosol)
   Genes: psuu:Psuf_007680 or lue:DCD74_09095

7. ATP:thiamin-phosphate phosphotransferase, EC 2.7.4.16
   ATP + Thiamine phosphate -> ADP + TPP  (cytosol)
   Genes: lue:DCD74_08205

Subsystem: Thiamine metabolism